Glycolysis in Clostridioides difficile 630

Genome GCF_000009205.2 (Clostridia); 10 of 18 orthologous groups present.

- Pgi, Glucose-6-phosphate isomerase (COG0166; EC 5.3.1.9): CD630_RS17465 (WP_003435635.1, 449 aa)
  alpha-D-glucose 6-phosphate = beta-D-fructose 6-phosphate
- PfkA, 6-phosphofructokinase, ATP- or PPi-dependent (COG0205; EC 2.7.1.11;EC 2.7.1.90): CD630_RS16555 (WP_009891452.1, 404 aa), CD630_RS18065 (WP_003429132.1, 319 aa)
  beta-D-fructose 6-phosphate + ATP = beta-D-fructose 1,6-bisphosphate + ADP + H(+); beta-D-fructose 6-phosphate + diphosphate = beta-D-fructose 1,6-bisphosphate + phosphate + H(+)
- RbsK, 6-phosphofructokinase, ribokinase family (COG0524; EC 2.7.1.11): CD630_RS02035 (WP_011860720.1, 296 aa), CD630_RS09830 (WP_003439483.1, 323 aa), CD630_RS19345 (WP_011862023.1, 330 aa)
  beta-D-fructose 6-phosphate + ATP = beta-D-fructose 1,6-bisphosphate + ADP + H(+)
- Fba, Fructose bisphosphate aldolase, class II (COG0191; EC 4.1.2.13): CD630_RS02565 (WP_011860777.1, 308 aa), CD630_RS16375 (WP_011861804.1, 289 aa), CD630_RS16680 (WP_003431312.1, 292 aa), CD630_RS18350 (WP_009898685.1, 283 aa)
  beta-D-fructose 1,6-bisphosphate = D-glyceraldehyde 3-phosphate + dihydroxyacetone phosphate
- TpiA, Triosephosphate isomerase (COG0149; EC 5.3.1.1): CD630_RS16895 (WP_011861867.1, 247 aa)
  D-glyceraldehyde 3-phosphate = dihydroxyacetone phosphate
- GapA, Glyceraldehyde-3-phosphate dehydrogenase (COG0057; EC 1.2.1.12): CD630_RS09630 (WP_011861329.1, 338 aa), CD630_RS16905 (WP_003421962.1, 335 aa)
  D-glyceraldehyde 3-phosphate + phosphate + NAD(+) = (2R)-3-phospho-glyceroyl phosphate + NADH + H(+)
- Pgk, 3-phosphoglycerate kinase (COG0126; EC 2.7.2.3): CD630_RS16900 (WP_003429565.1, 400 aa)
  (2R)-3-phosphoglycerate + ATP = (2R)-3-phospho-glyceroyl phosphate + ADP
- GpmI, Phosphoglycerate mutase, BPG-independent (COG0696; EC 5.4.2.12): CD630_RS16890 (WP_011861866.1, 510 aa)
  (2R)-2-phosphoglycerate = (2R)-3-phosphoglycerate
- Eno, Enolase (COG0148; EC 4.2.1.11): CD630_RS16885 (WP_009898301.1, 430 aa)
  (2R)-2-phosphoglycerate = phosphoenolpyruvate + H2O
- PykF, Pyruvate kinase (COG0469; EC 2.7.1.40): CD630_RS18060 (WP_003436250.1, 586 aa)
  pyruvate + ATP = phosphoenolpyruvate + ADP + H(+)
Not found in this genome: Glk (COG0837), Hxk (COG5026), OxdD (COG2140), Pfk2 (COG4809), Fba1 (COG3588), FbaB (COG1830), GpmA (COG0588), ApgM (COG3635)
